One subsystem of AGORA2 Blautia luti ERR2221098, a genome-scale metabolic model of Blautia luti ERR2221098, version 2.01: 5 reactions and 10 genes.

1. b-galactosidase, EC 3.2.1.23
   Water + Lactose -> D-Galactose + D-glucose  (cytosol)
   Genes: ERR2221098.contigs.RAST.CDS.3216 or ERR2221098.contigs.RAST.CDS.266 or ERR2221098.contigs.RAST.CDS.3986 or ERR2221098.contigs.RAST.CDS.260 or ERR2221098.contigs.RAST.CDS.1487 or ERR2221098.contigs.RAST.CDS.1721

2. Galactokinase, EC 2.7.1.6
   ATP + D-Galactose -> ADP + D-galactopyranose 1-phosphate + proton  (cytosol)
   Genes: ERR2221098.contigs.RAST.CDS.258

3. Galactose-1-Phosphate Uridylyltransferase, EC 2.7.7.10, 2.7.7.64
   D-galactopyranose 1-phosphate + proton + UTP <-> Diphosphate + UDP-D-galactose(2-)  (cytosol)
   Genes: ERR2221098.contigs.RAST.CDS.1196 or ERR2221098.contigs.RAST.CDS.970

4. UDPglucose 4-Epimerase, EC 5.1.3.2
   UDPglucose <-> UDP-D-galactose(2-)  (cytosol)
   Genes: ERR2221098.contigs.RAST.CDS.3165

5. UDPglucose-Hexose-1-Phosphate Uridylyltransferase, EC 2.7.7.12
   D-galactopyranose 1-phosphate + UDPglucose <-> D-Glucose 1-phosphate + UDP-D-galactose(2-)  (cytosol)

Subsystem: Galactose metabolism